Organism: Profundibacter amoris. Proteins placed by automatic annotation (unreviewed entries).

Sub-pathway: L-alanine and anthranilate from L-kynurenine
Step 1 of 1: kynureninase (EC 3.7.1.3). Genes: kynU (BAR1_05650, A0A347UF37)
  3-hydroxy-L-kynurenine + H2O = 3-hydroxyanthranilate + L-alanine + H(+) [RHEA:25143]
  L-kynurenine + H2O = anthranilate + L-alanine + H(+) [RHEA:16813]

Pathway: L-kynurenine degradation (amino-acid degradation) in Profundibacter amoris.
